MapMan bin: RNA biosynthesis > organelle machinery > RNA polymerase activities > plastid-encoded RNA polymerase (PEP) complex
Species: Hordeum vulgare
Database: MapMan bin assignment (PLAZA 5.0)
Identifier: 15.6.1.2
Parent bin: RNA biosynthesis > organelle machinery > RNA polymerase activities
Child terms with annotated genes: RNA biosynthesis > organelle machinery > RNA polymerase activities > plastid-encoded RNA polymerase (PEP) complex > essential co-factor components (12); RNA biosynthesis > organelle machinery > RNA polymerase activities > plastid-encoded RNA polymerase (PEP) complex > regulatory co-factor components (13)

RNA biosynthesis > organelle machinery > RNA polymerase activities > plastid-encoded RNA polymerase (PEP) complex > essential co-factor components (12):
Horvu_MOREX_1H01G242900, Horvu_MOREX_3H01G451400, Horvu_MOREX_2H01G013100, Horvu_MOREX_3H01G551200, Horvu_MOREX_4H01G080200, Horvu_MOREX_1H01G604400, Horvu_MOREX_5H01G682900, Horvu_MOREX_6H01G407200, Horvu_MOREX_1H01G339300, Horvu_MOREX_5H01G257100, Horvu_MOREX_1H01G604200, Horvu_MOREX_3H01G525100

RNA biosynthesis > organelle machinery > RNA polymerase activities > plastid-encoded RNA polymerase (PEP) complex > regulatory co-factor components (13):
Horvu_MOREX_3H01G650100, Horvu_MOREX_2H01G539100, Horvu_MOREX_2H01G627000, Horvu_MOREX_2H01G383200, Horvu_MOREX_3H01G388800, Horvu_MOREX_1H01G421600, Horvu_MOREX_5H01G344900, Horvu_MOREX_6H01G549800, Horvu_MOREX_5H01G102400, Horvu_MOREX_3H01G394600, Horvu_MOREX_5H01G684000, Horvu_MOREX_1H01G324900, Horvu_MOREX_5H01G341300
